Organism: Kribbella caucasensis. Proteins placed by automatic annotation (unreviewed entries).

Sub-pathway: phenylpyruvate from prephenate
Step 1 of 1: prephenate dehydratase (EC 4.2.1.51). Genes: EV643_109271 (A0A4R6KD64)
  prephenate + H(+) = 3-phenylpyruvate + CO2 + H2O [RHEA:21648]

Pathway: L-phenylalanine biosynthesis (amino-acid biosynthesis) in Kribbella caucasensis.
